FAD biosynthesis in Paracoccus salipaludis

Class: Cofactor biosynthesis. Proteins placed by automatic annotation (unreviewed entries).

Sub-pathway: FAD from FMN
Step 1 of 1: FAD synthase (EC 2.7.7.2); riboflavin kinase (EC 2.7.1.26). Genes: ribF (CK240_14150, A0A2A2GFV1)
  FMN + ATP + H(+) = FAD + diphosphate [RHEA:17237]
  riboflavin + ATP = FMN + ADP + H(+) [RHEA:14357]
